# Monobactam biosynthesis - Adlercreutzia hattorii
KEGG pathway ahat00261
Organism: Adlercreutzia hattorii (Prokaryotes > Bacteria > Actinomycetota > Adlercreutzia)
The steps and any description are KEGG's general ones. This genome's genes are matched to them by orthology.
Class: Metabolism > Biosynthesis of other secondary metabolites

[Reactions]
L-Aspartate => 4-Phospho-L-aspartate. ATP + L-Aspartate <=> ADP + 4-Phospho-L-aspartate (R00480, EC 2.7.2.4). Catalysed by aspartate kinase: murC (ADCFC_08270).
Pyruvate + L-Aspartate 4-semialdehyde => (2S,4S)-4-Hydroxy-2,3,4,5-tetrahydrodipicolinate. L-Aspartate 4-semialdehyde + Pyruvate <=> (2S,4S)-4-Hydroxy-2,3,4,5-tetrahydrodipicolinate + H2O (R10147, EC 4.3.3.7). Catalysed by 4-hydroxy-tetrahydrodipicolinate synthase: dapA (ADCFC_12710).
(2S,4S)-4-Hydroxy-2,3,4,5-tetrahydrodipicolinate => 2,3,4,5-Tetrahydrodipicolinate. 2,3,4,5-Tetrahydrodipicolinate + NAD+ + H2O <=> (2S,4S)-4-Hydroxy-2,3,4,5-tetrahydrodipicolinate + NADH + H+ (R04198, EC 1.17.1.8). Catalysed by 4-hydroxy-tetrahydrodipicolinate reductase: ydiD_2 (ADCFC_12700).
(2S,4S)-4-Hydroxy-2,3,4,5-tetrahydrodipicolinate => 2,3,4,5-Tetrahydrodipicolinate. 2,3,4,5-Tetrahydrodipicolinate + NADP+ + H2O <=> (2S,4S)-4-Hydroxy-2,3,4,5-tetrahydrodipicolinate + NADPH + H+ (R04199, EC 1.17.1.8). Catalysed by 4-hydroxy-tetrahydrodipicolinate reductase: ydiD_2.

[Other genes on the map]
ADCFC_08280: hypothetical protein [K00133; EC 1.2.1.11]
